Pathway: Quorum sensing - Deinococcus aetherius
KEGG pathway dah02024
Organism: Deinococcus aetherius (Prokaryotes > Bacteria > Deinococcota > Deinococcus)
Genes are placed on KEGG's reference pathway by orthology. The organism may not use every step.
Only part of this genome's gene assignments is listed here.
Class: Cellular Processes > Cellular community - prokaryotes

Quorum sensing (QS) is a regulatory system that allows bacteria to share information about cell density and adjust gene expression accordingly. All QS bacteria produce and release chemical signal molecules called autoinducers (AIs) that increase in concentration as a function of cell density. The most commonly studied AIs belong to one of the following three categories: acylated homoserine lactones, also referred to as AI-1, used by Gram-negative bacteria; peptide signals, used by Gram-positive bacteria; and AI-2, used by both Gram-negative and Gram-positive bacteria. QS can be divided into at least 4 steps: production of AIs by the bacterial cell; release of AIs, either actively or passively, into the surrounding environment; recognition of AIs by specific receptors; and leading to changes in gene regulation once they exceed a threshold concentration. The processes controlled by QS include virulence, competence, conjugation, antibiotic production, motility, sporulation, and biofilm formation.

Interactions and regulation (reference wiring, genes placed by orthology)
- luxS is linked to R-THMF (relation type not given).

Genes
- DAETH_04330: phospho-2-dehydro-3-deoxyheptonate aldolase [K01626; EC 2.5.1.54]
- DAETH_17790: anthranilate synthase component I [K01657; EC 4.1.3.27]
- DAETH_17770: aminodeoxychorismate/anthranilate synthase component II [K01658; EC 4.1.3.27]
- DAETH_16900: long-chain-fatty-acid--CoA ligase [K01897; EC 6.2.1.3]
- DAETH_15400: ABC transporter ATP-binding protein [K01996]
- DAETH_19770: ABC transporter ATP-binding protein [K01996]
- DAETH_05610: branched-chain amino acid ABC transporter permease [K01997]
- DAETH_05600: branched-chain amino acid ABC transporter substrate-binding protein [K01999]
- DAETH_26720: ABC transporter permease [K01999]
- DAETH_12570: ABC transporter ATP-binding protein [K02031]
- DAETH_12550: peptide ABC transporter permease [K02033]
- DAETH_35400: ABC transporter substrate-binding protein [K02035]
- potB_1 (DAETH_40990): putative spermidine/putrescine transport system permease protein [K02054]
- secA (DAETH_13570): protein translocase subunit SecA [K03070; EC 7.4.2.8]
- secE (DAETH_21660): preprotein translocase subunit SecE [K03073]
- secG (DAETH_12530): preprotein translocase subunit SecG [K03075]
- secY (DAETH_03960): preprotein translocase subunit SecY [K03076]
- ffh (DAETH_21730): signal recognition particle protein [K03106; EC 3.6.5.4]
- ftsY (DAETH_19750): fused signal recognition particle receptor [K03110]
- yidC (DAETH_20660): YidC/Oxa1 family membrane protein insertase [K03217]
- luxS (DAETH_00800): S-ribosylhomocysteine lyase [K07173; EC 4.4.1.21]
- DAETH_38930: cAMP-binding protein [K10914]
- DAETH_14380: protein translocase subunit SecDF [K12257]
- DAETH_38650: N-acyl homoserine lactonase [K13075; EC 3.1.1.81]
